One subsystem of EMBL GEMs Halomonas jeotgali Hwa, a genome-scale metabolic model of Halomonas jeotgali Hwa: 4 reactions and 2 genes.
The model file names no subsystems; reactions are grouped by the subsystem or pathway that their identifiers have in BiGG, VMH, KEGG or MetaCyc, so a group may be only a fragment of its pathway.

- ATP + Deamino-NAD+ + L-Glutamine + H2O => AMP + L-Glutamate + H+ + NAD+ + Diphosphate in the cytosol. Nicotinate-mononucleotide adenylyltransferase (EC 6.3.5.1), encoded by WP_017431345.1.
- H2O + NMN => Phosphate + N Ribosylnicotinamide C11H15N2O5 in the cytosol. Nicotinamide ribonucleotide phosphohydrolase (EC 3.1.3.5), encoded by WP_017429865.1.
- H+ + Nicotinate + Alpha-D-Ribose 1-phosphate => Phosphate + Nicotinate D-ribonucleoside in the cytosol. Nucleotide phosphatase (EC 2.4.2.1), no gene assigned.
- ATP + Nicotinate D-ribonucleoside => ADP + H+ + Nicotinate D-ribonucleotide in the cytosol. Nicotinate D-ribonucleotide synthase (ATP) (EC 2.7.1.173), encoded by WP_017429865.1.

Subsystem: NAD Metabolism